A KEGG organism pathway
Organism: Tenericutes bacterium MZ-XQ (Prokaryotes > Bacteria > Mycoplasmatota > unclassified Tenericutes)
Derived from the reference map by orthology, which does not show that the pathway is active here.

Reaction sequence 1:
1. L-Serine <=> O-Acetyl-L-serine. L-Serine + Acetyl-CoA <=> O-Acetyl-L-serine + CoA (R00586, EC 2.3.1.30). Catalysed by serine O-acetyltransferase: BK011_04665.
2. O-Acetyl-L-serine + Hydrogen sulfide => L-Cysteine. O-Acetyl-L-serine + Hydrogen sulfide <=> L-Cysteine + Acetate (R00897, EC 2.5.1.47). Catalysed by cysteine synthase: BK011_04670, BK011_09985.

Reaction sequence 2 (genes listed for only part of it):
1. L-Methionine => S-Adenosyl-L-methionine. Orthophosphate + Diphosphate + S-Adenosyl-L-methionine <=> ATP + L-Methionine + H2O (R00177, EC 2.5.1.6). Catalysed by S-adenosylmethionine synthetase: BK011_03800.
2. S-Adenosyl-L-methionine <=> S-Adenosyl-L-homocysteine (R10404, EC 2.1.1.-). Catalysed by putative AdoMet-dependent methyltransferase: BK011_03680.
3. S-Adenosyl-L-homocysteine => S-Ribosyl-L-homocysteine. S-Adenosyl-L-homocysteine + H2O <=> S-Ribosyl-L-homocysteine + Adenine (R00194, EC 3.2.2.9). Catalysed by adenosylhomocysteine nucleosidase: BK011_08085.
4. S-Ribosyl-L-homocysteine => L-Homocysteine. Reaction R01291. No gene is listed for this step.
5. L-Homocysteine => L-Cystathionine. Reaction R10305. No gene is listed for this step.
6. L-Cystathionine <=> L-Cysteine. Reaction R01001. No gene is listed for this step.

Further reactions:
* 5'-Methylthioadenosine => 5-Methylthio-D-ribose. 5'-Methylthioadenosine + H2O <=> Adenine + 5-Methylthio-D-ribose (R01401, EC 3.2.2.9). Catalysed by adenosylhomocysteine nucleosidase: BK011_08085.
* L-Aspartate => 4-Phospho-L-aspartate. ATP + L-Aspartate <=> ADP + 4-Phospho-L-aspartate (R00480, EC 2.7.2.4). Catalysed by aspartate kinase: BK011_09045.
* 4-Phospho-L-aspartate => L-Aspartate 4-semialdehyde. L-Aspartate 4-semialdehyde + Orthophosphate + NADP+ <=> 4-Phospho-L-aspartate + NADPH + H+ (R02291, EC 1.2.1.11). Catalysed by aspartate-semialdehyde dehydrogenase: BK011_09050.
* 2-Oxobutanoate <=> (S)-2-Aminobutanoate. (S)-2-Aminobutanoate + 2-Oxoglutarate <=> 2-Oxobutanoate + L-Glutamate (R10991, EC 2.6.1.42). Catalysed by branched-chain amino acid aminotransferase: BK011_02020.
* Mercaptopyruvate => 3-Mercaptolactate. 3-Mercaptolactate + NAD+ <=> Mercaptopyruvate + NADH + H+ (R03104, EC 1.1.1.27). Catalysed by L-lactate dehydrogenase: BK011_05915.
* L-Serine => Dehydroalanine. L-Serine <=> Dehydroalanine + H2O (R00590, EC 4.3.1.17). Catalysed by L-serine dehydratase: BK011_04690.
* O-Phospho-L-serine <=> 3-Phosphonooxypyruvate. O-Phospho-L-serine + 2-Oxoglutarate <=> 3-Phosphonooxypyruvate + L-Glutamate (R04173, EC 2.6.1.52). Catalysed by phosphoserine aminotransferase: BK011_08675.
* 3-Phosphonooxypyruvate <=> 3-Phospho-D-glycerate. 3-Phospho-D-glycerate + NAD+ <=> 3-Phosphonooxypyruvate + NADH + H+ (R01513, EC 1.1.1.95). Catalysed by D-3-phosphoglycerate dehydrogenase / 2-oxoglutarate reductase: BK011_08680.
* O-Phospho-L-serine => L-Cysteine. O-Phospho-L-serine + Hydrogen sulfide <=> L-Cysteine + Orthophosphate (R07274, EC 2.5.1.47). Catalysed by cysteine synthase: BK011_04670, BK011_09985.
* L-Methionine S-oxide => L-Methionine. L-Methionine + Thioredoxin disulfide + H2O <=> L-Methionine S-oxide + Thioredoxin (R02025, EC 1.8.4.14). Catalysed by L-methionine (R)-S-oxide reductase: BK011_08360.

Name of this pathway: Cysteine and methionine metabolism - Tenericutes bacterium MZ-XQ
KEGG pathway tbz00270
Class: Metabolism > Amino acid metabolism

Modules complete in this genome:
* Cysteine biosynthesis, serine => cysteine (M00021)
